Fatty acids biosynthesis in Microcella alkaliphila JAM-AC0309

Genome GCF_002355395.1 (Actinomycetota); 9 of 15 orthologous groups present.

- FabD, Malonyl CoA-acyl carrier protein transacylase (COG0331; EC 2.3.1.39): CPY97_RS08090 (WP_096421741.1, 304 aa)
- FabH, 3-oxoacyl-[acyl-carrier-protein] synthase III (COG0332; EC 2.3.1.41;EC 2.3.1.180): CPY97_RS03270 (WP_096420772.1, 340 aa), CPY97_RS08095 (WP_096421743.1, 334 aa)
- FabG, 3-oxoacyl-[acyl-carrier-protein] reductase (COG1028; EC 1.1.1.100): CPY97_RS00040 (WP_096419748.1, 245 aa), CPY97_RS01540 (WP_096420225.1, 243 aa), CPY97_RS01605 (WP_096420250.1, 225 aa), CPY97_RS01730 (WP_096420294.1, 677 aa), CPY97_RS01775 (WP_096420310.1, 255 aa), CPY97_RS01820 (WP_197702242.1, 234 aa), CPY97_RS03165 (WP_096420756.1, 293 aa), CPY97_RS07325 (WP_096421472.1, 236 aa), CPY97_RS07595 (WP_096421564.1, 257 aa), CPY97_RS09180 (WP_096422112.1, 276 aa), CPY97_RS10265 (WP_096422454.1, 258 aa), CPY97_RS11705 (WP_096422942.1, 234 aa), CPY97_RS12070 (WP_096423046.1, 251 aa), CPY97_RS12165 (WP_096423061.1, 252 aa)
- FabB, 3-oxoacyl-[acyl-carrier-protein] synthase (COG0304; EC 2.3.1.41): CPY97_RS08105 (WP_096421747.1, 412 aa)
- PaaJ, Acetyl-CoA acetyltransferase (COG0183; EC 2.3.1.9): CPY97_RS06595 (WP_096421311.1, 399 aa), CPY97_RS08850 (WP_096421998.1, 394 aa)
- FadB, 3-hydroxyacyl-CoA dehydrogenase (COG1250; EC 1.1.1.35): CPY97_RS06590 (WP_096423458.1, 720 aa)
- CaiD, Enoyl-CoA hydratase/carnithine racemase (COG1024; EC 4.2.1.17;EC 4.2.1.149): CPY97_RS00855 (WP_231923984.1, 255 aa), CPY97_RS02070 (WP_096420403.1, 354 aa), CPY97_RS02075 (WP_096420405.1, 286 aa), CPY97_RS06590 (WP_096423458.1, 720 aa), CPY97_RS09170 (WP_096422108.1, 261 aa)
- CaiA, Acyl-CoA dehydrogenase (COG1960; EC 1.3.99.-): CPY97_RS00050 (WP_096419752.1, 708 aa), CPY97_RS01650 (WP_096420268.1, 405 aa), CPY97_RS06140 (WP_173826866.1, 394 aa), CPY97_RS10320 (WP_096422472.1, 383 aa), CPY97_RS11025 (WP_096422716.1, 392 aa), CPY97_RS12250 (WP_096423072.1, 383 aa), CPY97_RS12260 (WP_096423074.1, 390 aa)
- AcpP, Acyl carrier protein (COG0236): CPY97_RS08100 (WP_096421745.1, 82 aa)
Not found in this genome: AccA (COG0825), AccB (COG0511), AccC (COG0439), AccD (COG0777), FabA (COG0764), FabI (COG0623)
